Pathway: Phosphonate and phosphinate metabolism - Natronorubrum aibiense
KEGG pathway nas00440
Organism: Natronorubrum aibiense (Prokaryotes > Archaea > Methanobacteriota > Natronorubrum)
Genes are placed on KEGG's reference pathway by orthology. The organism may not use every step.
Class: Metabolism > Metabolism of other amino acids

Natural products containing carbon-phosphorous bonds, so-called C-P compounds, are derivatives of phosphonate and phosphinate with substitution of alkyl group for hydrogen of phosphorus-hydrogen bonds. C-P compounds have been found in many organisms, but only protists and bacteria, mostly Actinobacteria, have biosynthetic capacity. A common reaction in the biosynthetic pathway is C-P bond forming reaction from phosphoenolpyruvate (PEP) to phosphonopyruvate (PnPy) catalyzed by PEP phosphomutase. 2-Aminoethylphosphonate (AEP) is the most abundant C-P compound in the natural world. AEP derivatives include phosphonoprotein, phosphonoglycan, and phosphonolipid. Other known C-P compounds are bioactive substances used in medicine (antibiotics) and agriculture (herbicide) such as fosfomycin, FR-33289, rhizocticin, and bialaphos.

Reactions:
Methylphosphonate => alpha-D-Ribose 1-methylphosphonate 5-triphosphate. ATP + Methylphosphonate <=> alpha-D-Ribose 1-methylphosphonate 5-triphosphate + Adenine (R10185, EC 2.7.8.37). Catalysed by alpha-D-ribose 1-methylphosphonate 5-triphosphate synthase subunit PhnL: GCU68_20330; alpha-D-ribose 1-methylphosphonate 5-triphosphate synthase subunit PhnI: GCU68_20315; alpha-D-ribose 1-methylphosphonate 5-triphosphate synthase subunit PhnH: phnH (GCU68_20310); alpha-D-ribose 1-methylphosphonate 5-triphosphate synthase subunit PhnG: phnG (GCU68_20305).
alpha-D-Ribose 1-methylphosphonate 5-triphosphate => alpha-D-Ribose 1-methylphosphonate 5-phosphate. alpha-D-Ribose 1-methylphosphonate 5-triphosphate + H2O <=> alpha-D-Ribose 1-methylphosphonate 5-phosphate + Diphosphate (R10186, EC 3.6.1.63). Catalysed by alpha-D-ribose 1-methylphosphonate 5-triphosphate diphosphatase: GCU68_20335.
alpha-D-Ribose 1-methylphosphonate 5-phosphate => Methane + alpha-D-Ribose 1,2-cyclic phosphate 5-phosphate. alpha-D-Ribose 1-methylphosphonate 5-phosphate + S-Adenosyl-L-methionine + Reduced acceptor <=> alpha-D-Ribose 1,2-cyclic phosphate 5-phosphate + Methane + L-Methionine + 5'-Deoxyadenosine + Acceptor (R10204, EC 4.7.1.1). Catalysed by alpha-D-ribose 1-methylphosphonate 5-phosphate C-P lyase: GCU68_20320.
alpha-D-Ribose 1,2-cyclic phosphate 5-phosphate => D-Ribose 1,5-bisphosphate. alpha-D-Ribose 1,2-cyclic phosphate 5-phosphate + H2O <=> D-Ribose 1,5-bisphosphate (R10205, EC 3.1.4.55). Catalysed by phosphoribosyl 1,2-cyclic phosphate phosphodiesterase: GCU68_08290.
